AMP biosynthesis via salvage pathway in Prevotella koreensis

Class: Purine metabolism. Proteins placed by automatic annotation (unreviewed entries).

Sub-pathway: AMP from ADP
Step 1 of 1: adenylate kinase (EC 2.7.4.3). Genes: adk (EHV08_09520, A0A432LMI3)
  AMP + ATP = 2 ADP [RHEA:12973]

Sub-pathway: AMP from adenine
Step 1 of 1: adenine phosphoribosyltransferase (EC 2.4.2.7). Genes: apt (EHV08_07530, A0A3S0WKM4)
  AMP + diphosphate = 5-phospho-alpha-D-ribose 1-diphosphate + adenine [RHEA:16609]
